Organism: Oryza sativa Japonica Group
Source: MapMan bin assignment (MapMan store resource 541)

Genes assigned to this bin (1):
- LOC4338271 (DNA mismatch repair protein MSH2)

MapMan bin: DNA damage response > mismatch repair (MMR) > MSH2-x mismatch repair heterodimer components > component MSH2
Identifier: 14.7.1.1
Parent bin: DNA damage response > mismatch repair (MMR) > MSH2-x mismatch repair heterodimer components
